# Folate biosynthesis - Paraburkholderia pallida
KEGG pathway ppai00790
Organism: Paraburkholderia pallida (Prokaryotes > Bacteria > Betaproteobacteria > Paraburkholderia)
Projected from a reference pathway through KEGG orthologs, so not all of it need apply to this organism.
Class: Metabolism > Metabolism of cofactors and vitamins

Tetrahydrofolate biosynthesis, GTP => THF (module M00126, complete in this genome)
Step 1: GTP => Formamidopyrimidine nucleoside triphosphate. GTP + H2O <=> Formamidopyrimidine nucleoside triphosphate (R00428, EC 3.5.4.16). Catalysed by GTP cyclohydrolase IA: folE (E1956_19845); GTP cyclohydrolase IB: E1956_15630.
Step 2: Formamidopyrimidine nucleoside triphosphate => 2,5-Diaminopyrimidine nucleoside triphosphate. Formamidopyrimidine nucleoside triphosphate + H2O <=> 2,5-Diaminopyrimidine nucleoside triphosphate + Formate (R05046, EC 3.5.4.16). Catalysed by GTP cyclohydrolase IA: folE; GTP cyclohydrolase IB: E1956_15630.
Step 3: 2,5-Diaminopyrimidine nucleoside triphosphate <=> 2,5-Diamino-6-(5'-triphosphoryl-3',4'-trihydroxy-2'-oxopentyl)-amino-4-oxopyrimidine (R05048, EC 3.5.4.16). Catalysed by GTP cyclohydrolase IA: folE; GTP cyclohydrolase IB: E1956_15630.
Step 4: 2,5-Diamino-6-(5'-triphosphoryl-3',4'-trihydroxy-2'-oxopentyl)-amino-4-oxopyrimidine => 7,8-Dihydroneopterin 3'-triphosphate. 7,8-Dihydroneopterin 3'-triphosphate + H2O <=> 2,5-Diamino-6-(5'-triphosphoryl-3',4'-trihydroxy-2'-oxopentyl)-amino-4-oxopyrimidine (R04639, EC 3.5.4.16). Catalysed by GTP cyclohydrolase IA: folE; GTP cyclohydrolase IB: E1956_15630.
Step 5: 7,8-Dihydroneopterin 3'-triphosphate => Dihydroneopterin phosphate. 7,8-Dihydroneopterin 3'-triphosphate + H2O <=> Dihydroneopterin phosphate + Diphosphate (R04638, EC 3.6.1.67). Catalysed by dihydroneopterin triphosphate diphosphatase: nudB (E1956_05460).
Step 6: Dihydroneopterin phosphate => 7,8-Dihydroneopterin. Reaction R04621. No gene is listed for this step.
Step 7: 7,8-Dihydroneopterin => 6-(Hydroxymethyl)-7,8-dihydropterin. 7,8-Dihydroneopterin <=> Glycolaldehyde + 6-(Hydroxymethyl)-7,8-dihydropterin (R03504, EC 4.1.2.25). Catalysed by 7,8-dihydroneopterin aldolase/epimerase/oxygenase: E1956_20470, E1956_31565, E1956_03930.
Step 8: 6-(Hydroxymethyl)-7,8-dihydropterin => 6-Hydroxymethyl-7,8-dihydropterin diphosphate. ATP + 6-(Hydroxymethyl)-7,8-dihydropterin <=> AMP + 6-Hydroxymethyl-7,8-dihydropterin diphosphate (R03503, EC 2.7.6.3). Catalysed by 2-amino-4-hydroxy-6-hydroxymethyldihydropteridine diphosphokinase: folK (E1956_00250).
Step 9: From the product of step 7: 6-(Hydroxymethyl)-7,8-dihydropterin => Dihydropteroate. 6-(Hydroxymethyl)-7,8-dihydropterin + 4-Aminobenzoate <=> Dihydropteroate + H2O (R03066, EC 2.5.1.15). Catalysed by dihydropteroate synthase: folP (E1956_08140).
Step 10: From the product of step 8: 6-Hydroxymethyl-7,8-dihydropterin diphosphate => Dihydropteroate. 6-Hydroxymethyl-7,8-dihydropterin diphosphate + 4-Aminobenzoate <=> Diphosphate + Dihydropteroate (R03067, EC 2.5.1.15). Catalysed by dihydropteroate synthase: folP.
Step 11: Dihydropteroate => Dihydrofolate. ATP + Dihydropteroate + L-Glutamate <=> ADP + Orthophosphate + Dihydrofolate (R02237, EC 6.3.2.12, 6.3.2.17). Catalysed by dihydrofolate synthase / folylpolyglutamate synthase: folC (E1956_26700).
Step 12: Dihydrofolate <=> Tetrahydrofolate. Tetrahydrofolate + NAD+ <=> Dihydrofolate + NADH + H+ (R00936, EC 1.5.1.3). Catalysed by dihydrofolate reductase: E1956_07600. Alternatively: Tetrahydrofolate + NADP+ <=> Dihydrofolate + NADPH + H+ (R00939, EC 1.5.1.3). Catalysed by dihydrofolate reductase: E1956_07600.

PreQ1 biosynthesis, GTP => 7-Aminomethyl-7-deazaguanine (module M00988, complete in this genome)
Step 1: GTP => Formamidopyrimidine nucleoside triphosphate. Reaction R00428 (folE, E1956_15630), as in step 1 of module M00126.
Step 2: Formamidopyrimidine nucleoside triphosphate => 2,5-Diaminopyrimidine nucleoside triphosphate. Reaction R05046 (folE, E1956_15630), as in step 2 of module M00126.
Step 3: 2,5-Diaminopyrimidine nucleoside triphosphate => 2,5-Diamino-6-(5'-triphosphoryl-3',4'-trihydroxy-2'-oxopentyl)-amino-4-oxopyrimidine. Reaction R05048 (folE, E1956_15630), as in step 3 of module M00126.
Step 4: 2,5-Diamino-6-(5'-triphosphoryl-3',4'-trihydroxy-2'-oxopentyl)-amino-4-oxopyrimidine => 7,8-Dihydroneopterin 3'-triphosphate. Reaction R04639 (folE, E1956_15630), as in step 4 of module M00126.
Step 5: 7,8-Dihydroneopterin 3'-triphosphate => 6-Carboxy-5,6,7,8-tetrahydropterin. 7,8-Dihydroneopterin 3'-triphosphate + H2O <=> 6-Carboxy-5,6,7,8-tetrahydropterin + Acetaldehyde + Triphosphate (R09959, EC 4.1.2.50). Catalysed by 6-pyruvoyltetrahydropterin/6-carboxytetrahydropterin synthase: queD (E1956_02565).
Step 6: 6-Carboxy-5,6,7,8-tetrahydropterin => 7-Carboxy-7-carbaguanine. 6-Carboxy-5,6,7,8-tetrahydropterin <=> 7-Carboxy-7-carbaguanine + Ammonia (R10002, EC 4.3.99.3). Catalysed by 7-carboxy-7-deazaguanine synthase: queE (E1956_02570).
Step 7: 7-Carboxy-7-carbaguanine => 7-Cyano-7-carbaguanine. 2 ATP + Ammonia + 7-Carboxy-7-carbaguanine <=> 2 AMP + 2 Diphosphate + 7-Cyano-7-carbaguanine (R09978, EC 6.3.4.20). Catalysed by 7-cyano-7-deazaguanine synthase: queC (E1956_02575).
Step 8: 7-Cyano-7-carbaguanine => 7-Aminomethyl-7-carbaguanine. 7-Aminomethyl-7-carbaguanine + 2 NADP+ <=> 7-Cyano-7-carbaguanine + 2 NADPH + 2 H+ (R07605, EC 1.7.1.13). Catalysed by 7-cyano-7-deazaguanine reductase: queF (E1956_05390).

Molybdenum cofactor biosynthesis, GTP => molybdenum cofactor (module M00880, complete in this genome)
Step 1: GTP => (8S)-3',8-Cyclo-7,8-dihydroguanosine 5'-triphosphate. GTP + S-Adenosyl-L-methionine + Reduced acceptor <=> (8S)-3',8-Cyclo-7,8-dihydroguanosine 5'-triphosphate + 5'-Deoxyadenosine + L-Methionine + Acceptor (R09394, EC 4.1.99.22). Catalysed by GTP 3',8-cyclase: moaA (E1956_07810).
Step 2: (8S)-3',8-Cyclo-7,8-dihydroguanosine 5'-triphosphate => Precursor Z. (8S)-3',8-Cyclo-7,8-dihydroguanosine 5'-triphosphate + H2O <=> Precursor Z + Diphosphate (R11372, EC 4.6.1.17). Catalysed by cyclic pyranopterin monophosphate synthase: moaC (E1956_05850).
Step 3: Precursor Z => Molybdopterin. Precursor Z + 2 Thiocarboxy-[sulfur-carrier protein] <=> Molybdopterin + 2 Sulfur-carrier protein (R09395, EC 2.8.1.12). Catalysed by molybdopterin synthase catalytic subunit: E1956_09925.
Step 4: Molybdopterin => Adenylated molybdopterin. ATP + Molybdopterin <=> Diphosphate + Adenylated molybdopterin (R09726, EC 2.7.7.75). Catalysed by molybdopterin adenylyltransferase: E1956_07585.
Step 5: Adenylated molybdopterin => Molybdoenzyme molybdenum cofactor. Adenylated molybdopterin + Molybdate <=> Molybdoenzyme molybdenum cofactor + AMP + H2O (R09735, EC 2.10.1.1). Catalysed by molybdopterin molybdotransferase: E1956_07800, E1956_09915.

Further reactions
  GTP => 2,5-Diamino-6-(5-phospho-D-ribosylamino)pyrimidin-4(3H)-one. GTP + 4 H2O <=> Formate + 2,5-Diamino-6-(5-phospho-D-ribosylamino)pyrimidin-4(3H)-one + 2 Orthophosphate (R00425, EC 3.5.4.25). Catalysed by GTP cyclohydrolase II: ribA (E1956_22710); 3,4-dihydroxy 2-butanone 4-phosphate synthase / GTP cyclohydrolase II: ribB (E1956_37055), ribB (E1956_06750).
  7,8-Dihydroneopterin 3'-triphosphate => 6-Pyruvoyltetrahydropterin. 7,8-Dihydroneopterin 3'-triphosphate <=> 6-Pyruvoyltetrahydropterin + Triphosphate (R04286, EC 4.2.3.12). Catalysed by 6-pyruvoyltetrahydropterin/6-carboxytetrahydropterin synthase: queD.
  7,8-Dihydroneopterin => 7,8-Dihydroxanthopterin. 7,8-Dihydroneopterin + Oxygen <=> 7,8-Dihydroxanthopterin + Formate + Glycolaldehyde (R11037, EC 1.13.11.81). Catalysed by 7,8-dihydroneopterin aldolase/epimerase/oxygenase: E1956_20470, E1956_31565, E1956_03930.
  7,8-Dihydroneopterin <=> 7,8-Dihydromonapterin (R11073, EC 5.1.99.8). Catalysed by 7,8-dihydroneopterin aldolase/epimerase/oxygenase: E1956_20470, E1956_31565, E1956_03930.
  Dihydrofolate <=> Folate. Dihydrofolate + NAD+ <=> Folate + NADH + H+ (R02235, EC 1.5.1.3). Catalysed by dihydrofolate reductase: E1956_07600.
  Folate => Tetrahydrofolate. Tetrahydrofolate + 2 NAD+ <=> Folate + 2 NADH + 2 H+ (R00937, EC 1.5.1.3). Catalysed by dihydrofolate reductase: E1956_07600.
  Tetrahydrofolate <=> THF-L-glutamate. ATP + Tetrahydrofolate + L-Glutamate <=> ADP + Orthophosphate + THF-L-glutamate (R00942, EC 6.3.2.17). Catalysed by dihydrofolate synthase / folylpolyglutamate synthase: folC.
  Folate => Tetrahydrofolate. Tetrahydrofolate + 2 NADP+ <=> Folate + 2 NADPH + 2 H+ (R00940, EC 1.5.1.3). Catalysed by dihydrofolate reductase: E1956_07600.
  Dihydrofolate <=> Folate. Dihydrofolate + NADP+ <=> Folate + NADPH + H+ (R02236, EC 1.5.1.3). Catalysed by dihydrofolate reductase: E1956_07600.
  Tetrahydrobiopterin => 4a-Hydroxytetrahydrobiopterin. L-Phenylalanine + Tetrahydrobiopterin + Oxygen <=> L-Tyrosine + 4a-Hydroxytetrahydrobiopterin (R07211, EC 1.14.16.1). Catalysed by phenylalanine-4-hydroxylase: E1956_03025.
  4a-Hydroxytetrahydrobiopterin => Dihydrobiopterin. 4a-Hydroxytetrahydrobiopterin <=> Dihydrobiopterin + H2O (R04734, EC 4.2.1.96). Catalysed by 4a-hydroxytetrahydrobiopterin dehydratase: E1956_03020.
  7,8-Dihydrobiopterin => Tetrahydrobiopterin. Tetrahydrobiopterin + NADP+ <=> 7,8-Dihydrobiopterin + NADPH + H+ (R11765, EC 1.5.1.3). Catalysed by dihydrofolate reductase: E1956_07600.
  Molybdoenzyme molybdenum cofactor => Guanylyl molybdenum cofactor. Molybdoenzyme molybdenum cofactor + GTP <=> Guanylyl molybdenum cofactor + Diphosphate (R11581, EC 2.7.7.77). Catalysed by molybdenum cofactor guanylyltransferase: mobA (E1956_07805).
  Molybdoenzyme molybdenum cofactor => Cytidylyl molybdenum cofactor. Molybdoenzyme molybdenum cofactor + CTP <=> Cytidylyl molybdenum cofactor + Diphosphate (R11582, EC 2.7.7.76). Catalysed by molybdenum cofactor cytidylyltransferase: E1956_23875.
  Chorismate => 4-Amino-4-deoxychorismate. Chorismate + L-Glutamine <=> 4-Amino-4-deoxychorismate + L-Glutamate (R01716, EC 2.6.1.85). Catalysed by para-aminobenzoate synthetase component I: E1956_20655; para-aminobenzoate synthetase / 4-amino-4-deoxychorismate lyase: pabB (E1956_00265).
  4-Amino-4-deoxychorismate => 4-Aminobenzoate. 4-Amino-4-deoxychorismate <=> 4-Aminobenzoate + Pyruvate (R05553, EC 4.1.3.38). Catalysed by para-aminobenzoate synthetase / 4-amino-4-deoxychorismate lyase: pabB.
  THF-polyglutamate <=> THF-polyglutamate. ATP + THF-polyglutamate(n) + L-Glutamate <=> ADP + Orthophosphate + THF-polyglutamate(n+1) (R04241, EC 6.3.2.17). Catalysed by dihydrofolate synthase / folylpolyglutamate synthase: folC.

Modules complete in this genome
  Tetrahydrofolate biosynthesis, GTP => THF (M00126)
  Molybdenum cofactor biosynthesis, GTP => molybdenum cofactor (M00880)
  PreQ1 biosynthesis, GTP => 7-Aminomethyl-7-deazaguanine (M00988)
